# Chlorocyclohexane and chlorobenzene degradation - Dietzia timorensis
KEGG pathway dtm00361
Organism: Dietzia timorensis (Prokaryotes > Bacteria > Actinomycetota > Dietzia)
Derived from the reference map by orthology, which does not show that the pathway is active here.
Class: Metabolism > Xenobiotics biodegradation and metabolism

## Reactions
* 4-Chlorocatechol => 3-Chloro-cis,cis-muconate. 4-Chlorocatechol + Oxygen <=> 3-Chloro-cis,cis-muconate (R04258, EC 1.13.11.1). Catalysed by catechol 1,2-dioxygenase: BJL86_1206.
* 3-Chloro-cis,cis-muconate => Protoanemonin. 3-Chloro-cis,cis-muconate <=> Protoanemonin + Hydrochloric acid + CO2 (R05390, EC 5.5.1.1). Catalysed by muconate cycloisomerase: BJL86_1207.
* Tetrachlorocatechol => Tetrachloro-cis,cis-muconate. Tetrachlorocatechol + Oxygen <=> Tetrachloro-cis,cis-muconate (R09134, EC 1.13.11.1). Catalysed by catechol 1,2-dioxygenase: BJL86_1206.
